Glycerophospholipid metabolism - Anas platyrhynchos (mallard)
KEGG pathway apla00564
Organism: Anas platyrhynchos (mallard) (Eukaryotes > Animals > Birds > Anseriformes)
The steps and any description are KEGG's general ones. This genome's genes are matched to them by orthology.
Class: Metabolism > Lipid metabolism

Phosphatidylcholine (PC) biosynthesis, choline => PC (module M00090, complete in this genome)
1) Choline => Choline phosphate. ATP + Choline <=> ADP + Choline phosphate (R01021, EC 2.7.1.32). Catalysed by choline/ethanolamine kinase: CHKA (101790851), CHKB (119714208).
2) Choline phosphate => CDP-choline. CTP + Choline phosphate <=> Diphosphate + CDP-choline (R01890, EC 2.7.7.15). Catalysed by choline-phosphate cytidylyltransferase: PCYT1B (101792993), PCYT1A (101803520).
3) CDP-choline => Phosphatidylcholine. CDP-choline + 1,2-Diacyl-sn-glycerol <=> CMP + Phosphatidylcholine (R01321, EC 2.7.8.2). Catalysed by diacylglycerol cholinephosphotransferase: CHPT1 (101791878); choline/ethanolamine phosphotransferase: CEPT1 (101801996).

Phosphatidylcholine (PC) biosynthesis, PE => PC (module M00091, complete in this genome)
1) Phosphatidylethanolamine => Phosphatidyl-N-methylethanolamine. S-Adenosyl-L-methionine + Phosphatidylethanolamine <=> S-Adenosyl-L-homocysteine + Phosphatidyl-N-methylethanolamine (R02056, EC 2.1.1.17). Catalysed by phosphatidylethanolamine/phosphatidyl-N-methylethanolamine N-methyltransferase: PEMT (101800672).
2) Phosphatidyl-N-methylethanolamine => Phosphatidyl-N-dimethylethanolamine. S-Adenosyl-L-methionine + Phosphatidyl-N-methylethanolamine <=> S-Adenosyl-L-homocysteine + Phosphatidyl-N-dimethylethanolamine (R03424, EC 2.1.1.71). Catalysed by phosphatidylethanolamine/phosphatidyl-N-methylethanolamine N-methyltransferase: PEMT.
3) Phosphatidyl-N-dimethylethanolamine => Phosphatidylcholine. S-Adenosyl-L-methionine + Phosphatidyl-N-dimethylethanolamine <=> S-Adenosyl-L-homocysteine + Phosphatidylcholine (R01320, EC 2.1.1.71). Catalysed by phosphatidylethanolamine/phosphatidyl-N-methylethanolamine N-methyltransferase: PEMT.

Phosphatidylethanolamine (PE) biosynthesis, ethanolamine => PE (module M00092, complete in this genome)
1) Ethanolamine => Ethanolamine phosphate. ATP + Ethanolamine <=> ADP + Ethanolamine phosphate (R01468, EC 2.7.1.82). Catalysed by ethanolamine kinase: ETNK2 (101800469), ETNK1 (101801722); choline/ethanolamine kinase: CHKA, CHKB.
2) Ethanolamine phosphate => CDP-ethanolamine. CTP + Ethanolamine phosphate <=> Diphosphate + CDP-ethanolamine (R02038, EC 2.7.7.14). Catalysed by ethanolamine-phosphate cytidylyltransferase: PCYT2 (101793325).
3) CDP-ethanolamine => Phosphatidylethanolamine. CDP-ethanolamine + 1,2-Diacyl-sn-glycerol <=> CMP + Phosphatidylethanolamine (R02057, EC 2.7.8.1). Catalysed by ethanolaminephosphotransferase: 101803407, SELENOI (101798224); choline/ethanolamine phosphotransferase: CEPT1.

Phosphatidylethanolamine (PE) biosynthesis, PA => PS => PE (module M00093, partly present)
1) Phosphatidate => CDP-diacylglycerol. CTP + Phosphatidate <=> Diphosphate + CDP-diacylglycerol (R01799, EC 2.7.7.41). Catalysed by phosphatidate cytidylyltransferase: CDS1 (101798797), CDS2 (119713444).
2) CDP-diacylglycerol => Phosphatidylserine. Reaction R01800. No gene is listed for this step.
3) Phosphatidylserine => Phosphatidylethanolamine. Phosphatidylserine <=> Phosphatidylethanolamine + CO2 (R02055, EC 4.1.1.65). Catalysed by phosphatidylserine decarboxylase: PISD (101795730).

Further reactions
* Choline => Acetylcholine. Acetyl-CoA + Choline <=> CoA + Acetylcholine (R01023, EC 2.3.1.6). Catalysed by choline O-acetyltransferase: CHAT (101793965).
* Choline phosphate => Choline. Choline phosphate + H2O <=> Choline + Orthophosphate (R06871, EC 3.1.3.75). Catalysed by phosphoethanolamine/phosphocholine phosphatase: PHOSPHO1 (101795093).
* Phosphatidylcholine => Phosphatidate. Phosphatidylcholine + H2O <=> Phosphatidate + Choline (R01310, EC 3.1.4.4). Catalysed by phospholipase D1/2: PLD1 (101802558); phospholipase D3/4: PLD4 (101801400).
* Phosphatidate => 1,2-Diacyl-sn-glycerol. Phosphatidate + H2O <=> 1,2-Diacyl-sn-glycerol + Orthophosphate (R02239, EC 3.1.3.4). Catalysed by phospholipid phosphatase: PLPP2 (101801518), PLPP1 (101799557), PLPP3 (101802813); phosphatidate phosphatase LPIN: LPIN2 (101795883), 101798519, LPIN1 (101795185), LPIN3 (119713359); diacylglycerol diphosphate phosphatase / phosphatidate phosphatase: PLPP4 (101795006), PLPP5 (101797560).
* 1,2-Diacyl-sn-glycerol => Phosphatidate. ATP + 1,2-Diacyl-sn-glycerol <=> ADP + Phosphatidate (R02240, EC 2.7.1.107). Catalysed by diacylglycerol kinase (ATP): DGKD (101795932), DGKI (101801143), DGKH (101804202), DGKQ (101789935), 101805157, DGKZ (101795324), DGKB (101797346), DGKK (101805207), DGKE (101796859).
* Phosphatidylcholine => 1-Acyl-sn-glycero-3-phosphocholine. Phosphatidylcholine + H2O <=> 1-Acyl-sn-glycero-3-phosphocholine + Fatty acid (R01315, EC 3.1.1.4). Catalysed by secretory phospholipase A2: PLA2G12B (101803142), PLA2G10 (101792736), 106015962, 101794239, 101794061, 110351853, PROCA1 (106017216), PLA2G12A (101795972), PLA2G3 (119718603), PLA2G1B (101790047), 101798383; phospholipase B1, membrane-associated: PLB1 (101798966); cytosolic phospholipase A2: PLA2G4B (101803792), 101792932, 101793679, 101794221, 101794396, 101794571, 101794764, 101794749, PLA2G4F (101794951), PLA2G4A (101790585), 113840031, 119714114; calcium-independent phospholipase A2: PLA2G6 (101797588).
* 1-Acyl-sn-glycero-3-phosphocholine => Phosphatidylcholine. Acyl-CoA + 1-Acyl-sn-glycero-3-phosphocholine <=> CoA + Phosphatidylcholine (R01318, EC 2.3.1.23). Catalysed by lysophosphatidylcholine acyltransferase / lyso-PAF acetyltransferase: LPCAT1 (101791762), LPCAT2 (101802263); lysophospholipid acyltransferase 5: LPCAT3 (101791589).
* Phosphatidylcholine => 1-Acyl-sn-glycero-3-phosphocholine. Phosphatidylcholine + Sterol <=> 1-Acyl-sn-glycero-3-phosphocholine + Steryl ester (R02114, EC 2.3.1.43). Catalysed by lecithin-cholesterol acyltransferase: LCAT (101801832).
* 1-Acyl-sn-glycero-3-phosphocholine => sn-Glycero-3-phosphocholine. 1-Acyl-sn-glycero-3-phosphocholine + H2O <=> sn-Glycero-3-phosphocholine + Fatty acid (R02746, EC 3.1.1.5). Catalysed by lysophospholipase I: LYPLA1 (101802710); lysophospholipase III: PLA2G15 (101796321); phospholipase B1, membrane-associated: PLB1; lysophospholipid hydrolase: PNPLA7 (101792204), 119714242.
* sn-Glycero-3-phosphocholine => sn-Glycerol 3-phosphate + Choline. sn-Glycero-3-phosphocholine + H2O <=> Choline + sn-Glycerol 3-phosphate (R01030, EC 3.1.4.2). Catalysed by glycerophosphocholine phosphodiesterase GPCPD1: GPCPD1 (101795969).
* sn-Glycerol 3-phosphate <=> Glycerone phosphate. sn-Glycerol 3-phosphate + NAD+ <=> Glycerone phosphate + NADH + H+ (R00842, EC 1.1.1.8). Catalysed by glycerol-3-phosphate dehydrogenase (NAD+): GPD1L (101797647), GPD1 (101789855), 101798440.
* Glycerone phosphate => Acylglycerone phosphate. Acyl-CoA + Glycerone phosphate <=> CoA + Acylglycerone phosphate (R01013, EC 2.3.1.42). Catalysed by glyceronephosphate O-acyltransferase: GNPAT (101799745).
* 1-Acyl-sn-glycerol 3-phosphate => Phosphatidate. Phosphatidate + CoA <=> 1-Acyl-sn-glycerol 3-phosphate + Acyl-CoA (R02241, EC 2.3.1.51). Catalysed by lysophosphatidate acyltransferase: 101801127, AGPAT2 (101803978), 119714177; lysocardiolipin and lysophospholipid acyltransferase: LCLAT1 (101798812); lysophospholipid acyltransferase 1/2: MBOAT2 (101800297), MBOAT1 (101793081); lysophosphatidic acid acyltransferase / lysophosphatidylinositol acyltransferase: AGPAT4 (101794366), AGPAT3 (101802283); lysophosphatidiate acyltransferase: AGPAT5 (101798227).
* sn-Glycerol 3-phosphate <=> Glycerone phosphate. sn-Glycerol 3-phosphate + FAD <=> Glycerone phosphate + FADH2 (R00848, EC 1.1.5.3). Catalysed by glycerol-3-phosphate dehydrogenase: GPD2 (101799735).
* sn-Glycerol 3-phosphate => 1-Acyl-sn-glycerol 3-phosphate. sn-Glycerol 3-phosphate + Acyl-CoA <=> 1-Acyl-sn-glycerol 3-phosphate + CoA (R00851, EC 2.3.1.15). Catalysed by glycerol-3-phosphate O-acyltransferase 1/2: GPAT2 (101800566), GPAM (101803103); glycerol-3-phosphate O-acyltransferase 3/4: 101797414, GPAT4 (101789431), 101798609.
* CDP-glycerol => sn-Glycerol 3-phosphate. CDP-glycerol + H2O <=> CMP + sn-Glycerol 3-phosphate (R00855, EC 3.6.1.16). Catalysed by manganese-dependent ADP-ribose/CDP-alcohol diphosphatase: ADPRM (101805114).
* Phosphatidylcholine => Phosphatidylserine. Phosphatidylcholine + L-Serine <=> Phosphatidylserine + Choline (R07377). Catalysed by phosphatidylserine synthase 1: PTDSS1 (101804047).
* Phosphatidylserine => 2-Acyl-sn-glycero-3-phosphoserine. Phosphatidylserine + H2O <=> 2-Acyl-sn-glycero-3-phosphoserine + Fatty acid (R04034, EC 3.1.1.111). Catalysed by phosphatidylserine sn-1 acylhydrolase: PLA1A (101801340).
* 2-Acyl-sn-glycero-3-phosphocholine => sn-Glycero-3-phosphocholine. 2-Acyl-sn-glycero-3-phosphocholine + H2O <=> sn-Glycero-3-phosphocholine + Fatty acid (R02747, EC 3.1.1.5). Catalysed by lysophospholipase II: LYPLA2 (119713622); phospholipase B1, membrane-associated: PLB1; lysophospholipid hydrolase: PNPLA7, 119714242.
* Phosphatidylethanolamine => Phosphatidate. Phosphatidylethanolamine + H2O <=> Ethanolamine + Phosphatidate (R02051, EC 3.1.4.4). Catalysed by phospholipase D1/2: PLD1; phospholipase D3/4: PLD4.
* Ethanolamine phosphate => Acetaldehyde. Ethanolamine phosphate + H2O <=> Acetaldehyde + Ammonia + Orthophosphate (R00748, EC 4.2.3.2). Catalysed by ethanolamine-phosphate phospho-lyase: ETNPPL (101793344).
* Ethanolamine phosphate => Ethanolamine. Ethanolamine phosphate + H2O <=> Ethanolamine + Orthophosphate (R06870, EC 3.1.3.75). Catalysed by phosphoethanolamine/phosphocholine phosphatase: PHOSPHO1.
* Phosphatidylethanolamine => 1-Acyl-sn-glycero-3-phosphoethanolamine. Phosphatidylethanolamine + H2O <=> 1-Acyl-sn-glycero-3-phosphoethanolamine + Fatty acid (R02053, EC 3.1.1.4). Catalysed by secretory phospholipase A2: PLA2G12B, PLA2G10, 106015962, 101794239, 101794061, 110351853, PROCA1, PLA2G12A, PLA2G3, PLA2G1B, 101798383; phospholipase B1, membrane-associated: PLB1; cytosolic phospholipase A2: PLA2G4B, 101792932, 101793679, 101794221, 101794396, 101794571, 101794764, 101794749, PLA2G4F, PLA2G4A, 113840031, 119714114; calcium-independent phospholipase A2: PLA2G6.
* 1-Acyl-sn-glycero-3-phosphoethanolamine => sn-Glycero-3-phosphoethanolamine. 1-Acyl-sn-glycero-3-phosphoethanolamine + H2O <=> Fatty acid + sn-Glycero-3-phosphoethanolamine (R03416, EC 3.1.1.5). Catalysed by lysophospholipase I: LYPLA1; phospholipase B1, membrane-associated: PLB1; lysophospholipid hydrolase: PNPLA7, 119714242.
* sn-Glycero-3-phosphoethanolamine => Ethanolamine + sn-Glycerol 3-phosphate. sn-Glycero-3-phosphoethanolamine + H2O <=> Ethanolamine + sn-Glycerol 3-phosphate (R01470, EC 3.1.4.2). Catalysed by glycerophosphocholine phosphodiesterase GPCPD1: GPCPD1.
* 1-Acyl-sn-glycero-3-phosphoethanolamine => Phosphatidylethanolamine. Phosphatidylethanolamine + CoA <=> 1-Acyl-sn-glycero-3-phosphoethanolamine + Acyl-CoA (R04480, EC 2.3.1.23). Catalysed by lysophospholipid acyltransferase 5: LPCAT3; lysophospholipid acyltransferase 1/2: MBOAT2, MBOAT1.
* 2-Acyl-sn-glycero-3-phosphoethanolamine => sn-Glycero-3-phosphoethanolamine. 2-Acyl-sn-glycero-3-phosphoethanolamine + H2O <=> Fatty acid + sn-Glycero-3-phosphoethanolamine (R03417, EC 3.1.1.5). Catalysed by lysophospholipase II: LYPLA2; phospholipase B1, membrane-associated: PLB1; lysophospholipid hydrolase: PNPLA7, 119714242.
* Phosphatidylethanolamine => Phosphatidylserine. Phosphatidylethanolamine + L-Serine <=> Phosphatidylserine + Ethanolamine (R07376, EC 2.7.8.29). Catalysed by phosphatidylserine synthase 2: PTDSS2 (101801482).
* CDP-diacylglycerol => Phosphatidylglycerophosphate. CDP-diacylglycerol + sn-Glycerol 3-phosphate <=> CMP + Phosphatidylglycerophosphate (R01801, EC 2.7.8.5). Catalysed by CDP-diacylglycerol---glycerol-3-phosphate 3-phosphatidyltransferase: PGS1 (101790784).
* CDP-diacylglycerol + Phosphatidylglycerol => Cardiolipin. Phosphatidylglycerol + CDP-diacylglycerol <=> Cardiolipin + CMP (R02030, EC 2.7.8.41). Catalysed by cardiolipin synthase (CMP-forming): CRLS1 (101801650).
* Monolysocardiolipin => Cardiolipin. Acyl-CoA + Monolysocardiolipin <=> CoA + Cardiolipin (R09037, EC 2.3.1.-). Catalysed by lysocardiolipin and lysophospholipid acyltransferase: LCLAT1.
* 1-Acylglycerophosphoinositol => 1-Phosphatidyl-D-myo-inositol. Acyl-CoA + 1-Acylglycerophosphoinositol <=> CoA + 1-Phosphatidyl-D-myo-inositol (R09034, EC 2.3.1.-). Catalysed by lysocardiolipin and lysophospholipid acyltransferase: LCLAT1; lysophosphatidic acid acyltransferase / lysophosphatidylinositol acyltransferase: AGPAT4, AGPAT3.
* 1-Acyl-sn-glycero-3-phosphoserine => Phosphatidylserine. Acyl-CoA + 1-Acyl-sn-glycero-3-phosphoserine <=> CoA + Phosphatidylserine (R09035, EC 2.3.1.-). Catalysed by lysophospholipid acyltransferase 5: LPCAT3; lysophospholipid acyltransferase 1/2: MBOAT2, MBOAT1.
* 1-Acyl-sn-glycero-3-phosphoglycerol => Phosphatidylglycerol. Acyl-CoA + 1-Acyl-sn-glycero-3-phosphoglycerol <=> CoA + Phosphatidylglycerol (R09036, EC 2.3.1.-). Catalysed by lysophosphatidylcholine acyltransferase / lyso-PAF acetyltransferase: LPCAT1, LPCAT2; lysocardiolipin and lysophospholipid acyltransferase: LCLAT1; lysophosphatidylglycerol acyltransferase 1: LPGAT1 (101789770).

Modules complete in this genome
* Phosphatidylcholine (PC) biosynthesis, choline => PC (M00090)
* Phosphatidylcholine (PC) biosynthesis, PE => PC (M00091)
* Phosphatidylethanolamine (PE) biosynthesis, ethanolamine => PE (M00092)
